Ergothioneine biosynthesis in Actinokineospora auranticolor

Class: Amino-acid biosynthesis. Proteins placed by automatic annotation (unreviewed entries).

Member: glutamate--cysteine ligase (EC 6.3.2.2). Genes: egtA (CLV40_109288, A0A2S6GP14)
  L-cysteine + L-glutamate + ATP = gamma-L-glutamyl-L-cysteine + ADP + phosphate + H(+) [RHEA:13285]
Member: L-histidine N(alpha)-methyltransferase (EC 2.1.1.44). Genes: egtD (CLV40_109285, A0A2S6GNZ4)
  L-histidine + 3 S-adenosyl-L-methionine = hercynine + 3 S-adenosyl-L-homocysteine + 3 H(+) [RHEA:38471]
Member: gamma-glutamyl hercynylcysteine S-oxide synthase (EC 1.14.99.50). Genes: egtB (CLV40_109287, A0A2S6GNT3)
  gamma-L-glutamyl-L-cysteine + hercynine + O2 = gamma-L-glutamyl-hercynylcysteine S-oxide + H2O [RHEA:42672]
Member: gamma-glutamyl hercynylcysteine S-oxide hydrolase (EC 3.5.1.118). Genes: egtC (CLV40_109286, A0A2S6GP46)
  gamma-L-glutamyl-hercynylcysteine S-oxide + H2O = S-(hercyn-2-yl)-L-cysteine S-oxide + L-glutamate [RHEA:42684]
Member: hercynylcysteine S-oxide lyase (EC 4.4.1.36). Genes: egtE (CLV40_107249, A0A2S6GQX8)
  S-(hercyn-2-yl)-L-cysteine S-oxide + AH2 + H(+) = ergothioneine + pyruvate + A + NH4(+) [RHEA:42688]
